Organism: Microbispora bryophytorum. Proteins placed by automatic annotation (unreviewed entries).

Sub-pathway: sn-glycerol 3-phosphate from glycerol
Step 1 of 1: glycerol kinase (EC 2.7.1.30). Genes: glpK (GCM10011574_70380, A0A8H9H5X4), glpK (GCM10011574_70350, A0A8H9LEU2)
  glycerol + ATP = sn-glycerol 3-phosphate + ADP + H(+) [RHEA:21644]

Pathway: glycerol degradation via glycerol kinase pathway (polyol metabolism) in Microbispora bryophytorum.
